GDP-L-fucose biosynthesis via de novo pathway in Etheostoma spectabile

Class: Nucleotide-sugar biosynthesis. Proteins placed by automatic annotation (unreviewed entries).

Other members. Genes: FQN60_003679 (A0A5J5CXE1), FQN60_012752 (A0A5J5D5N6), FQN60_012748 (A0A5J5D8J3)
